EMBL GEMs Lachnoclostridium phocaeense Marseille P3177: Murein Recycling
Organism: Lachnoclostridium phocaeense Marseille P3177
8 reactions and 3 genes.
The model file names no subsystems; reactions are grouped by the subsystem or pathway that their identifiers have in BiGG, VMH, KEGG or MetaCyc, so a group may be only a fragment of its pathway.

1. Murein L,D-endopeptidase (murein5px3p) (periplasm) (MLDEP2pp)
   H2O + Two disacharide linked murein units, pentapeptide corsslinked tripeptide (A2pm->A2pm) (middle of chain) -> Two linked disacharide pentapeptide and tripeptide murein units (uncrosslinked, middle of chain)  (periplasm)
   Genes: WP_083582529.1 or WP_083582676.1

2. Murein lytic transglycosylase (murein4p3p) (periplasm) (MLTGY2pp)
   Two linked disacharide tetrapeptide and tripeptide murein units (uncrosslinked, middle of chain) -> N-Acetyl-D-glucosamine(anhydrous)N-Acetylmuramyl-tripeptide + N-Acetyl-D-glucosamine(anhydrous)N-Acetylmuramyl-tetrapeptide  (periplasm)

3. N-Acetyl-D-glucosamine(anhydrous)N-Acetylmuramyl-tripeptide amidase (periplasm) (AGM3PApp)
   N-Acetyl-D-glucosamine(anhydrous)N-Acetylmuramyl-tripeptide + H2O -> L-alanine-D-glutamate-meso-2,6-diaminoheptanedioate + N-Acetyl-D-glucosamine(anhydrous)N-Acetylmuramic acid  (periplasm)

4. Tripeptide (LalaDgluMdap) transport via ABC system (periplasm) (3PEPTabcpp)
   ATP [cytosol] + H2O [cytosol] + L-alanine-D-glutamate-meso-2,6-diaminoheptanedioate [periplasm] -> L-alanine-D-glutamate-meso-2,6-diaminoheptanedioate [cytosol] + ADP [cytosol] + H+ [cytosol] + Phosphate [cytosol]

5. L-alanyl-gamma-D-glutamyl-meso-diaminopimelate hydrolase (LADGMDH)
   L-alanine-D-glutamate-meso-2,6-diaminoheptanedioate + H2O -> Meso-2,6-Diaminoheptanedioate + L-alanine-D-glutamate  (cytosol)

6. L-alanyl-gamma-glutamate epimerase (ALAGLUE), EC 5.1.1.20
   L-alanine-D-glutamate <-> L-alanine-L-glutamate  (cytosol)

7. L-alanyl-gamma-L-glutamate peptidase (LALGP), EC 3.4.13.18
   L-alanine-L-glutamate + H2O -> L-Alanine + L-Glutamate  (cytosol)
   Genes: WP_076777431.1

8. N-Acetyl-D-glucosamine(anhydrous)N-Acetylmuramyl-tetrapeptide amidase (periplasm) (AGM4PApp)
   N-Acetyl-D-glucosamine(anhydrous)N-Acetylmuramyl-tetrapeptide + H2O -> L-alanine-D-glutamate-meso-2,6-diaminoheptanedioate-D-alanine + N-Acetyl-D-glucosamine(anhydrous)N-Acetylmuramic acid  (periplasm)